EMBL GEMs Carboxydothermus pertinax Ug1: Murein Recycling
Organism: Carboxydothermus pertinax Ug1
19 reactions and 10 genes.
The model file names no subsystems; reactions are grouped by the subsystem or pathway that their identifiers have in BiGG, VMH, KEGG or MetaCyc, so a group may be only a fragment of its pathway.

- D-Alanyl-D-alanine + H2O → 2 D-Alanine in the cytosol. D-alanine-D-alanine dipeptidase (EC 3.4.13.22), encoded by WP_075859544.1.
- D-Alanyl-D-alanine + H2O → 2 D-Alanine in the periplasm. D alanine D alanine dipeptidase (EC 3.4.13.22), no gene assigned.
- H2O + Three disacharide linked murein units (tetrapeptide crosslinked tetrapeptide (A2pm->D-ala) & tetrapeptide corsslinked tetrapeptide (A2pm->D-ala)) (middle of chain) → Three disacharide linked murein units (tetrapeptide crosslinked tetrapeptide (A2pm->D-ala), one uncrosslinked tetrapaptide) (middle of chain) in the periplasm. Murein D,D-endopeptidase (murein4px4px4p) (periplasm), no gene assigned.
- Three disacharide linked murein units (tetrapeptide crosslinked tetrapeptide (A2pm->D-ala), one uncrosslinked tetrapaptide) (middle of chain) → N-Acetyl-D-glucosamine(anhydrous)N-Acetylmuramyl-tetrapeptide + Two disacharide linked murein units, tetrapeptide corsslinked tetrapeptide (A2pm->D-ala) (middle of chain) in the periplasm. Murein lytic transglycosylase (murein4px4p4p) (periplasm), encoded by WP_075858347.1 or WP_075858474.1 or WP_075859962.1 or WP_088775910.1.
- N-Acetyl-D-glucosamine(anhydrous)N-Acetylmuramyl-tetrapeptide + H2O → L-alanine-D-glutamate-meso-2,6-diaminoheptanedioate-D-alanine + N-Acetyl-D-glucosamine(anhydrous)N-Acetylmuramic acid in the periplasm. N-Acetyl-D-glucosamine(anhydrous)N-Acetylmuramyl-tetrapeptide amidase (periplasm), encoded by WP_075858076.1.
- ATP [cytosol] + H2O [cytosol] + L-alanine-D-glutamate-meso-2,6-diaminoheptanedioate-D-alanine [periplasm] → L-alanine-D-glutamate-meso-2,6-diaminoheptanedioate-D-alanine [cytosol] + ADP [cytosol] + H+ [cytosol] + Phosphate [cytosol]. Tetrapeptide (LalaDgluMdapDala) transport via ABC system (periplasm), no gene assigned.
- L-alanine-D-glutamate-meso-2,6-diaminoheptanedioate-D-alanine + ATP + UDP-N-acetylmuramate → ADP + H+ + Phosphate + UDP-N-acetylmuramoyl-L-alanyl-D-gamma-glutamyl-meso-2,6-diaminopimelate-D-alanine in the cytosol. UDP-N-acetylmuramate:L-alanyl-gamma-D-glutamyl-meso-diaminopimelate-D-alanine ligase, no gene assigned.
- H2O + UDP-N-acetylmuramoyl-L-alanyl-D-gamma-glutamyl-meso-2,6-diaminopimelate-D-alanine → D-Alanine + UDP-N-acetylmuramoyl-L-alanyl-D-gamma-glutamyl-meso-2,6-diaminopimelate in the cytosol. UDP-N-acetylmuramoyl-L-alanyl-D-gamma-glutamyl-meso-2,6-diaminopimelate-D-alanine L,D-carboxypeptidase, no gene assigned.
- H2O + Two disacharide linked murein units, tetrapeptide corsslinked tetrapeptide (A2pm->D-ala) (middle of chain) → Two linked disacharide tetrapeptide murein units (uncrosslinked, middle of chain) in the periplasm. Murein D,D-endopeptidase (murein4px4p) (periplasm), no gene assigned.
- Two linked disacharide tetrapeptide murein units (uncrosslinked, middle of chain) → 2 N-Acetyl-D-glucosamine(anhydrous)N-Acetylmuramyl-tetrapeptide in the periplasm. Murein lytic transglycosylase (murein4p4p) (periplasm), encoded by WP_075858347.1 or WP_075858474.1 or WP_075859962.1 or WP_088775910.1.
- H2O + Two disacharide linked murein units, tripeptide crosslinked tripeptide (A2pm->A2pm) (middle of chain) → Two linked disacharide tripeptide murein units (uncrosslinked, middle of chain) in the periplasm. Murein L,D-endopeptidase (murein3px3p) (periplasm), encoded by WP_075858598.1 or WP_075859278.1 or WP_075859545.1 or WP_077177266.1.
- Two linked disacharide tripeptide murein units (uncrosslinked, middle of chain) → 2 N-Acetyl-D-glucosamine(anhydrous)N-Acetylmuramyl-tripeptide in the periplasm. Murein lytic transglycosylase (murein3p3p) (periplasm), encoded by WP_075858347.1 or WP_075858474.1 or WP_075859962.1 or WP_088775910.1.
- N-Acetyl-D-glucosamine(anhydrous)N-Acetylmuramyl-tripeptide + H2O → L-alanine-D-glutamate-meso-2,6-diaminoheptanedioate + N-Acetyl-D-glucosamine(anhydrous)N-Acetylmuramic acid in the periplasm. N-Acetyl-D-glucosamine(anhydrous)N-Acetylmuramyl-tripeptide amidase (periplasm), encoded by WP_075858076.1.
- ATP [cytosol] + H2O [cytosol] + L-alanine-D-glutamate-meso-2,6-diaminoheptanedioate [periplasm] → L-alanine-D-glutamate-meso-2,6-diaminoheptanedioate [cytosol] + ADP [cytosol] + H+ [cytosol] + Phosphate [cytosol]. Tripeptide (LalaDgluMdap) transport via ABC system (periplasm), no gene assigned.
- L-alanine-D-glutamate-meso-2,6-diaminoheptanedioate + H2O → Meso-2,6-Diaminoheptanedioate + L-alanine-D-glutamate in the cytosol. L-alanyl-gamma-D-glutamyl-meso-diaminopimelate hydrolase, no gene assigned.
- L-alanine-D-glutamate ⇌ L-alanine-L-glutamate in the cytosol. L-alanyl-gamma-glutamate epimerase (EC 5.1.1.20), no gene assigned.
- L-alanine-L-glutamate + H2O → L-Alanine + L-Glutamate in the cytosol. L-alanyl-gamma-L-glutamate peptidase (EC 3.4.13.18), no gene assigned.
- H2O + Two disacharide linked murein units, pentapeptide corsslinked tripeptide (A2pm->A2pm) (middle of chain) → Two linked disacharide pentapeptide and tripeptide murein units (uncrosslinked, middle of chain) in the periplasm. Murein L,D-endopeptidase (murein5px3p) (periplasm), encoded by WP_075858598.1 or WP_075859278.1 or WP_075859545.1 or WP_077177266.1.
- Two linked disacharide tetrapeptide and tripeptide murein units (uncrosslinked, middle of chain) → N-Acetyl-D-glucosamine(anhydrous)N-Acetylmuramyl-tripeptide + N-Acetyl-D-glucosamine(anhydrous)N-Acetylmuramyl-tetrapeptide in the periplasm. Murein lytic transglycosylase (murein4p3p) (periplasm), encoded by WP_075858347.1 or WP_075858474.1 or WP_075859962.1 or WP_088775910.1.

Genes: WP_075858076.1, WP_075859544.1, WP_075858598.1, WP_075859278.1, WP_075859545.1, WP_077177266.1, WP_075858347.1, WP_075858474.1, WP_075859962.1, WP_088775910.1